Aliivibrio_finisterrensis_MAG_01_testmultiplegenomes (TheMEMOLab/SalmonMicrobialGenomeAtlas_SMGA): Exchange/demand reaction
Organism: Aliivibrio finisterrensis
102 reactions.
The model file names no subsystems; reactions are grouped by the subsystem or pathway that their identifiers have in BiGG, VMH, KEGG or MetaCyc, so a group may be only a fragment of its pathway.

1. DM_atp_c_
   ATP + H2O => H+ + ADP + Phosphate  (cytosol)

Boundary reactions, cytosol, both ways: 4,5-dihydroxy-2,3-pentanedione; Biomass: total.

Boundary reactions, extracellular space, both ways: 1,5-Diaminopentane; 26dap_M; N-Acetyl-D-glucosamine; D-Alanine; L-Alanine; D-Alanyl-D-alanine; S-Adenosyl-L-methionine; Arbutin; L-Arginine; L-Asparagine; L-Aspartate; Biotin; Calcium; Cob(I)alamin; Cadmium; Cellobiose; Cys Gly; Choline; N,N'-diacetylchitobiose; Chloride; CO2; Coenzyme A; Co2+; Cytosine; Copper; L-Cysteine; DATP; Deoxycytidine; DTTP; Fe2+; Iron (Fe3+); Folate; D-Fructose; Fumarate; Galactitol; D-Glucosamine; D-Glucose; L-Glutamine; L-Glutamate; Glycine; Glycine betaine; GTP; H+; Hydrogen; H2O; Hexadecanoate (n-C16:0); Mercury charged 2; L-Histidine; L-Isoleucine; Potassium; L-Leucine; L-Lysine; L-Malate; Maltose; D-Mannose; Methanol; D-Methionine; L-Methionine; L-methionine-R-sulfoxide; L-Methionine Sulfoxide; Magnesium; Manganese; D-Mannitol; Sodium; Nicotinate; Nicotinamide adenine dinucleotide phosphate; Ammonium; Nickel; O2; Octadecanoate (n-C18:0); Ornithine; Pb; L-Phenylalanine; Protoheme; Phosphate; pnto_R; Diphosphate; Phenylpropanoate; L-Proline; Putrescine; Pyridoxal; Riboflavin; Salicin; D-Sorbitol; L-Serine; Sulfate; Spermidine; Succinate; Sucrose; Thiamin; L-Threonine; Trehalose; L-Tryptophan; Tetradecanoate (n-C14:0); L-Tyrosine; Uracil; L-Valine; Xanthine; Zinc.